Organism: Tarenaya hassleriana
Source: MapMan bin assignment (PLAZA 5.0)

Genes assigned to this bin (1):
- THA.LOC104799324

MapMan bin: Protein biosynthesis > ribosome biogenesis > ribosome assembly > ribosomal protein arginine N-methyltransferase (PRMT3)
Identifier: 17.1.4.1
Parent bin: Protein biosynthesis > ribosome biogenesis > ribosome assembly
